NAD(+) biosynthesis in Duganella flavida

Class: Cofactor biosynthesis. Proteins placed by automatic annotation (unreviewed entries).

Sub-pathway: iminoaspartate from L-aspartate (oxidase route)
Step 1 of 1: L-aspartate oxidase (EC 1.4.3.16). Genes: nadB (GTP46_05550, A0A6L8K7B6)
  L-aspartate + O2 = iminosuccinate + H2O2 [RHEA:25876]

Sub-pathway: nicotinate D-ribonucleotide from nicotinate
Step 1 of 1: nicotinate phosphoribosyltransferase (EC 6.3.4.21). Genes: pncB (GTP46_18810, A0A6L8KB48)
  5-phospho-alpha-D-ribose 1-diphosphate + nicotinate + ATP + H2O = nicotinate beta-D-ribonucleotide + ADP + phosphate + diphosphate [RHEA:36163]

Sub-pathway: quinolinate from L-kynurenine
Step 2 of 3: kynureninase (EC 3.7.1.3). Genes: kynU (GTP46_18150, A0A6L8KC14), kynU (GTP46_20100, A0A6L8KFD1)
  L-kynurenine + H2O = anthranilate + L-alanine + H(+) [RHEA:16813]
  3-hydroxy-L-kynurenine + H2O = 3-hydroxyanthranilate + L-alanine + H(+) [RHEA:25143]
Step 3 of 3: 3-hydroxyanthranilate 3,4-dioxygenase (EC 1.13.11.6). Genes: nbaC (GTP46_20115, A0A6L8KK67)
  3-hydroxyanthranilate + O2 = (2Z,4Z)-2-amino-3-carboxymuconate 6-semialdehyde [RHEA:17953]

Sub-pathway: quinolinate from iminoaspartate
Step 1 of 1: quinolinate synthase (EC 2.5.1.72). Genes: nadA (GTP46_05535, A0A6L8K595)
  iminosuccinate + dihydroxyacetone phosphate = quinolinate + phosphate + 2 H2O + H(+) [RHEA:25888]

Sub-pathway: nicotinate D-ribonucleotide from quinolinate
Step 1 of 1: nicotinate-nucleotide diphosphorylase (carboxylating) (EC 2.4.2.19). Genes: GTP46_05540 (A0A6L8K3S6)
  nicotinate beta-D-ribonucleotide + CO2 + diphosphate = quinolinate + 5-phospho-alpha-D-ribose 1-diphosphate + 2 H(+) [RHEA:12733]

Sub-pathway: deamido-NAD(+) from nicotinate D-ribonucleotide
Step 1 of 1: nicotinate-nucleotide adenylyltransferase (EC 2.7.7.18). Genes: nadD (GTP46_10685, A0A6L8K7D1)
  nicotinate beta-D-ribonucleotide + ATP + H(+) = deamido-NAD(+) + diphosphate [RHEA:22860]

Sub-pathway: NAD(+) from deamido-NAD(+) (L-Gln route)
Step 1 of 1: NAD(+) synthase (glutamine-hydrolyzing) (EC 6.3.5.1). Genes: nadE (GTP46_14450, A0A6L8KDE3)
  deamido-NAD(+) + L-glutamine + ATP + H2O = L-glutamate + AMP + diphosphate + NAD(+) + H(+) [RHEA:24384]
